One subsystem of EMBL GEMs Microbacterium oxydans BEL4b, a genome-scale metabolic model of Microbacterium oxydans BEL4b: 5 reactions and 3 genes.
The model file names no subsystems; reactions are grouped by the subsystem or pathway that their identifiers have in BiGG, VMH, KEGG or MetaCyc, so a group may be only a fragment of its pathway.

1. GLYCL 2, EC 2.1.2.10
   CO2 + 5,10-Methylenetetrahydrofolate + NADH + Ammonium → Glycine + NAD+ + 5,6,7,8-Tetrahydrofolate  (cytosol)
   Genes: WP_045280729.1

2. Carboxylic acid dissociation
   CO2 + H2O ⇌ Carbonic acid  (cytosol)
   Genes: WP_045280769.1

3. Nitric oxide dioxygenase, EC 1.14.12.17
   NADH + 2 Nitric oxide + 2 O2 → H+ + NAD+ + 2 Nitrate  (cytosol)
   Genes: WP_045280126.1

4. Nitric oxide dioxygenase, EC 1.14.12.17
   NADPH + 2 Nitric oxide + 2 O2 → H+ + NADP+ + 2 Nitrate  (cytosol)
   Genes: WP_045280126.1

5. Nitrite Reductase (Ubiquinole-8, periplasm)
   3 Ubiquinol-8 [cytosol] + 2 H+ [periplasm] + Nitrite [periplasm] → 3 Ubiquinone-8 [cytosol] + 2 H2O [periplasm] + Ammonium [periplasm]

Genes: WP_045280729.1, WP_045280769.1, WP_045280126.1

Subsystem: Nitrogen metabolism